Multi-process regulation > phosphatidylinositol and inositol phosphate system > biosynthesis > phosphatidylinositol kinase activities > phosphatidylinositol 3-phosphate 5-kinase (FAB1)
Chara braunii, MapMan bin assignment (PLAZA 5.0)

Identifier: 27.5.1.4.4
Parent bin: Multi-process regulation > phosphatidylinositol and inositol phosphate system > biosynthesis > phosphatidylinositol kinase activities

Genes assigned to this bin (1):
- CBR_g4068
